Nitrate reduction (assimilation) in Litoreibacter janthinus

Class: Nitrogen metabolism. Proteins placed by automatic annotation (unreviewed entries).

Other members. Genes: SAMN04488002_1191 (A0A1I6GBD9)
